Protein biosynthesis > translation elongation > eEF2 mRNA-translocation factor activity > regulatory eEF2 diphthamide-modification > diphthine methyl ester synthase (DPH5)
Chenopodium quinoa, MapMan bin assignment (PLAZA 5.0)

Identifier: 17.5.2.2.5
Parent bin: Protein biosynthesis > translation elongation > eEF2 mRNA-translocation factor activity > regulatory eEF2 diphthamide-modification

Genes assigned to this bin (1):
- LOC110737681 (probable diphthine methyl ester synthase)
